# Cell wall organisation > cellulose > cellulose synthase complex (CSC) > secondary cell wall CSC > regulatory protein (TED)

Organism: Amborella trichopoda
Source: MapMan bin assignment (PLAZA 5.0)

Genes assigned to this bin (1):
- ATR1136G201

Identifier: 21.1.1.5.1
Parent bin: Cell wall organisation > cellulose > cellulose synthase complex (CSC) > secondary cell wall CSC
